Glyoxylate and dicarboxylate metabolism - Bacillus xiamenensis
KEGG pathway bxi00630
Organism: Bacillus xiamenensis (Prokaryotes > Bacteria > Bacilli > Bacillus)
The steps and any description are KEGG's general ones. This genome's genes are matched to them by orthology.
Class: Metabolism > Carbohydrate metabolism

## Glyoxylate cycle (module M00012, partly present)
Step 1: Acetyl-CoA + Oxaloacetate <=> Citrate. Citrate + CoA <=> Acetyl-CoA + H2O + Oxaloacetate (R00351, EC 2.3.3.1, 2.3.3.5). Catalysed by citrate synthase: BK049_17685, BK049_14240.
Step 2: Citrate <=> cis-Aconitate. Citrate <=> cis-Aconitate + H2O (R01325, EC 4.2.1.3). Catalysed by aconitate hydratase: BK049_18140.
Step 3: cis-Aconitate <=> Isocitrate. Isocitrate <=> cis-Aconitate + H2O (R01900, EC 4.2.1.3). Catalysed by aconitate hydratase: BK049_18140.
Step 4: Isocitrate => Glyoxylate. Reaction R00479. No gene is listed for this step.
Step 5: Acetyl-CoA + Glyoxylate => (S)-Malate. Reaction R00472 or R00473 then R10612. No gene is listed for this step.
Step 6: (S)-Malate <=> Oxaloacetate. (S)-Malate + NAD+ <=> Oxaloacetate + NADH + H+ (R00342, EC 1.1.1.37). Catalysed by malate dehydrogenase: BK049_14250.

## Further reactions
- Acetyl-CoA => Acetoacetyl-CoA. 2 Acetyl-CoA <=> CoA + Acetoacetyl-CoA (R00238, EC 2.3.1.9). Catalysed by acetyl-CoA C-acetyltransferase: BK049_10070.
- (R)-3-Hydroxybutanoyl-CoA => Crotonoyl-CoA. (R)-3-Hydroxybutanoyl-CoA <=> Crotonoyl-CoA + H2O (R03027, EC 4.2.1.55). Catalysed by 3-hydroxybutyryl-CoA dehydratase: BK049_06975.
- (2S)-Ethylmalonyl-CoA <=> (2R)-Ethylmalonyl-CoA (R09979, EC 5.1.99.1). Catalysed by methylmalonyl-CoA/ethylmalonyl-CoA epimerase: BK049_16260.
- Propanoyl-CoA => (S)-Methylmalonyl-CoA. ATP + Propanoyl-CoA + HCO3- <=> ADP + Orthophosphate + (S)-Methylmalonyl-CoA (R01859, EC 6.4.1.3). Catalysed by propionyl-CoA carboxylase beta subunit: BK049_16265.
- (S)-Methylmalonyl-CoA => (R)-Methylmalonyl-CoA. (R)-Methylmalonyl-CoA <=> (S)-Methylmalonyl-CoA (R02765, EC 5.1.99.1). Catalysed by methylmalonyl-CoA/ethylmalonyl-CoA epimerase: BK049_16260.
- Glycolate + Oxygen <=> Glyoxylate + Hydrogen peroxide (R00475, EC 1.1.3.15). Catalysed by glycolate dehydrogenase FAD-linked subunit: BK049_17905; glycolate dehydrogenase iron-sulfur subunit: BK049_17900.
- Hydrogen peroxide => Oxygen. 2 Hydrogen peroxide <=> Oxygen + 2 H2O (R00009, EC 1.11.1.6). Catalysed by catalase: BK049_03470, BK049_08415.
- Glycine => L-Serine. 5,10-Methylenetetrahydrofolate + Glycine + H2O <=> Tetrahydrofolate + L-Serine (R00945, EC 2.1.2.1). Catalysed by glycine hydroxymethyltransferase: BK049_10215.
- Hydroxypyruvate => D-Glycerate. D-Glycerate + NAD+ <=> Hydroxypyruvate + NADH + H+ (R01388, EC 1.1.1.26, 1.1.1.81). Catalysed by glyoxylate reductase: BK049_12535; glyoxylate/hydroxypyruvate/2-ketogluconate reductase: BK049_11280.
- Hydroxypyruvate => D-Glycerate. D-Glycerate + NADP+ <=> Hydroxypyruvate + NADPH + H+ (R01392, EC 1.1.1.79, 1.1.1.81). Catalysed by glyoxylate/hydroxypyruvate/2-ketogluconate reductase: BK049_11280.
- Glycine => Ammonia. Glycine + Tetrahydrofolate + NAD+ <=> 5,10-Methylenetetrahydrofolate + Ammonia + CO2 + NADH + H+ (R01221, EC 1.4.1.27). Catalysed by glycine cleavage system P protein (glycine dehydrogenase) subunit 1: BK049_15985; glycine cleavage system P protein (glycine dehydrogenase) subunit 2: BK049_15990; dihydrolipoyl dehydrogenase: BK049_01275, BK049_02125, BK049_05585, BK049_16200; glycine cleavage system T protein (aminomethyltransferase): BK049_15980; glycine cleavage system H protein: BK049_12315.
- Oxalate => Formate. Oxalate <=> Formate + CO2 (R00522, EC 4.1.1.2). Catalysed by oxalate decarboxylase: BK049_03975, BK049_12455.
- Glycolate <=> Glyoxylate. Glycolate + NADP+ <=> Glyoxylate + NADPH + H+ (R00465, EC 1.1.1.79). Catalysed by glyoxylate/hydroxypyruvate/2-ketogluconate reductase: BK049_11280.
- Glycolate => Glyoxylate. Glycolate + Acceptor <=> Glyoxylate + Reduced acceptor (R00476, EC 1.1.99.14). Catalysed by glycolate dehydrogenase FAD-linked subunit: BK049_17905; glycolate dehydrogenase iron-sulfur subunit: BK049_17900.
- Glycolate <=> Glyoxylate. Glycolate + NAD+ <=> Glyoxylate + NADH + H+ (R00717, EC 1.1.1.26). Catalysed by glyoxylate reductase: BK049_12535.
- L-Glutamate => L-Glutamine. ATP + L-Glutamate + Ammonia <=> ADP + Orthophosphate + L-Glutamine (R00253, EC 6.3.1.2). Catalysed by glutamine synthetase: BK049_18485.
- D-Glycerate <=> 2-Hydroxy-3-oxopropanoate. D-Glycerate + NAD+ <=> 2-Hydroxy-3-oxopropanoate + NADH + H+ (R01745, EC 1.1.1.60). Catalysed by 2-hydroxy-3-oxopropionate reductase: BK049_09160.
- D-Glycerate <=> 2-Hydroxy-3-oxopropanoate. D-Glycerate + NADP+ <=> 2-Hydroxy-3-oxopropanoate + NADPH + H+ (R01747, EC 1.1.1.60). Catalysed by 2-hydroxy-3-oxopropionate reductase: BK049_09160.
- D-Glycerate => 2-Phospho-D-glycerate. D-Glycerate + ATP <=> 2-Phospho-D-glycerate + ADP (R08572, EC 2.7.1.165). Catalysed by glycerate 2-kinase: BK049_08820.
- Acetate => Acetyl-CoA. ATP + Acetate + CoA <=> AMP + Diphosphate + Acetyl-CoA (R00235, EC 6.2.1.1). Catalysed by acetyl-CoA synthetase: BK049_13940, BK049_14020, BK049_17970.
- 4-Hydroxy-2-oxoglutarate <=> Pyruvate + Glyoxylate (R00470, EC 4.1.3.42). Catalysed by 2-dehydro-3-deoxyphosphogluconate aldolase / (4S)-4-hydroxy-2-oxoglutarate aldolase: BK049_10655.
- N-Formylderivatives => Formate. 10-Formyltetrahydrofolate + H2O <=> Formate + Tetrahydrofolate (R00944, EC 3.5.1.10). Catalysed by formyltetrahydrofolate deformylase: BK049_01980.

## Compounds on the reference map, across all species
Oxygen; CO2; Ammonia; Pyruvate; Acetyl-CoA; L-Glutamate; 2-Oxoglutarate; Hydrogen peroxide; Acetate; Oxaloacetate; Glycine; Succinate; Glyoxylate; Formate; L-Glutamine; L-Serine; Succinyl-CoA; Propanoyl-CoA; Glycerone phosphate; Butanoyl-CoA; (S)-Malate; Citrate; Glycolate; Hydroxypyruvate; 3-Phospho-D-glycerate; Oxalate; D-Glycerate; Glycolaldehyde; Isocitrate; Oxalyl-CoA; Acetoacetyl-CoA; cis-Aconitate; meso-Tartaric acid; 2-Phospho-D-glycerate; (S)-Methylmalonyl-CoA; Formyl-CoA; Crotonoyl-CoA; Pentanoyl-CoA; (R,R)-Tartaric acid; Dihydroxyfumarate; 2-Phosphoglycolate; 4-Hydroxy-2-oxoglutarate; 2-Hydroxy-3-oxopropanoate; D-Ribulose 1,5-bisphosphate; (R)-Methylmalonyl-CoA; Ethylene glycol; Mesaconate; 3-Ethylmalate; 3-Oxalomalate; 3-Propylmalate; Formyl phosphate; 2-Hydroxy-3-oxoadipate; 2-Hydroxy-3-oxosuccinate; trans-2,3-Epoxysuccinate; (R)-3-Hydroxybutanoyl-CoA; L-threo-3-Methylaspartate; L-Malyl-CoA; L-erythro-3-Methylmalyl-CoA; 2-Methylfumaryl-CoA; N-Formylderivatives; (2S)-Ethylmalonyl-CoA; (2S)-Methylsuccinyl-CoA; (2R)-Ethylmalonyl-CoA; D-Ribulose 1-phosphate

## Modules complete in this genome
- Glycine cleavage system (M00621)

## Related pathways
- Glycolysis / Gluconeogenesis; Citrate cycle (TCA cycle); Pentose phosphate pathway; Ascorbate and aldarate metabolism; Fatty acid degradation; Purine metabolism; Alanine, aspartate and glutamate metabolism; Glycine, serine and threonine metabolism; Pyruvate metabolism; Carbon fixation by Calvin cycle; Vitamin B6 metabolism; Nitrogen metabolism
